Clusters of the STRING functional association network
Organism: Lysobacter enzymogenes

Glucokinase, and RpiR-like, SIS domain: glk, glk-2, GLE_4231, hexR, glk-3
Alpha-amino acid biosynthetic process, and Cys/Met metabolism, pyridoxal phosphate-dependent enzyme: metC, leuB, leuD, leuC, leuA, GLE_0820, ilvE, GLE_0822, ilvB, ilvC, ilvD, thrC, thrB, GLE_0829, astC, metE, cysK, ilvE-2, metF, ahcY, metK, GLE_1122, metB, GLE_1124, sdaA, GLE_1153, cysK-2, GLE_1331, serA, GLE_1333, GLE_1743, cysS, GLE_1836, argG, GLE_1838, argB, argA, argC, argH, GLE_2141, asd, dapB, metH, metH-2, metX, pheA, serC, dapA, GLE_3349, dapD, GLE_3522, lysA, GLE_3747, mdeA, GLE_4250, GLE_4788, GLE_5220
Alpha-amino acid biosynthetic process, and Cys/Met metabolism, pyridoxal phosphate-dependent enzyme: metC, leuB, leuD, leuC, leuA, GLE_0820, ilvE, GLE_0822, ilvB, ilvC, ilvD, thrC, thrB, GLE_0829, astC, metE, cysK, ilvE-2, metF, ahcY, metK, GLE_1122, metB, GLE_1124, cysK-2, GLE_1743, cysS, GLE_1836, argG, GLE_1838, argB, argA, argC, argH, asd, dapB, metH, metH-2, metX, pheA, dapA, GLE_3349, dapD, GLE_3522, lysA, GLE_3747, mdeA, GLE_4250, GLE_4788, GLE_5220
Valine, leucine and isoleucine biosynthesis, and Arginine biosynthetic process: leuB, leuD, leuC, leuA, GLE_0820, ilvE, GLE_0822, ilvB, ilvC, ilvD, thrC, thrB, GLE_0829, astC, ilvE-2, GLE_1743, GLE_1836, argG, GLE_1838, argB, argA, argC, argH, asd, dapB, pheA, dapA, GLE_3349, dapD, GLE_3522, lysA, GLE_3747, GLE_4788, GLE_5220
Lysine biosynthetic process, and Arginine biosynthetic process: GLE_0829, astC, GLE_1836, argG, GLE_1838, argB, argA, argC, argH, asd, dapB, pheA, dapA, GLE_3349, dapD, GLE_3522, lysA, GLE_3747
Lysine biosynthetic process, and Chorismate mutase type II: GLE_0829, astC, asd, dapB, pheA, dapA, GLE_3349, dapD, lysA, GLE_3747
Lysine biosynthetic process: GLE_0829, asd, dapB, dapA, lysA
Arginine biosynthesis: GLE_1836, argG, GLE_1838, argB, argC, argH
Valine, leucine and isoleucine biosynthesis: leuB, leuD, leuC, leuA, GLE_0820, ilvE, GLE_0822, ilvB, ilvC, ilvD, ilvE-2, GLE_1743, GLE_4788
Acetolactate synthase activity, and L-threonine ammonia-lyase activity: GLE_0820, GLE_0822, ilvB, ilvC, GLE_1743
Sulfur amino acid metabolic process, and One-carbon metabolism: metC, metE, metF, ahcY, metK, GLE_1122, metB, GLE_1124, metH, metH-2, metX, mdeA, GLE_4250
One-carbon metabolic process, and S-methyltransferase activity: metE, metF, ahcY, metK, metH, metH-2, mdeA, GLE_4250
Mixed, incl. Serine biosynthesis, and Allosteric substrate binding domain superfamily: sdaA, GLE_1153, serA, GLE_1333, GLE_2141, serC
Phenylalanine, tyrosine and tryptophan biosynthesis, and Histidine biosynthesis: pabA, aroQ, aroB, aroK, GLE_1695, mltG, tmk, GLE_1896, hisG, hisD, hisC, hisB, hisH, hisA, hisF, hisI, GLE_1905, GLE_1906, aroC, trpF, trpB, trpA, GLE_2900, aroA, hisC-2, GLE_3763, trpC, trpD, trpG, trpE, aroE, pabB
Aromatic amino acid biosynthesis, and Chorismate mutase type II: pabA, aroQ, aroB, aroK, aroC, trpF, trpB, trpA, GLE_2900, aroA, GLE_3763, trpC, trpD, trpG, trpE, aroE
Chorismate biosynthetic process: aroQ, aroB, aroK, aroC, aroA, aroE
Tryptophan biosynthesis: trpF, trpB, trpA, trpD, trpG
Histidine biosynthesis, and Trp repressor/replication initiator: GLE_1896, hisG, hisD, hisC, hisB, hisH, hisA, hisF, hisI, GLE_1905, GLE_1906, hisC-2
Histidine biosynthesis: hisG, hisD, hisC, hisH, hisA, hisF, hisI
Ribonucleoside monophosphate metabolic process, and Ribonucleoside-diphosphate reductase complex: GLE_0127, rbsK, pyrE, GLE_0635, purD, purH, adk, GLE_0883, GLE_0884, GLE_0888, gmk, GLE_0924, GLE_0971, GLE_0973, pyrB, purN, purM, purF, purA, purT, hpt, pyrD, pyrC, carA, carB, purB, guaA, guaB, folD, ndk, GLE_3132, GLE_3267, GLE_3273, GLE_3582, purK, purE, GLE_3746, apt, pyrF, purL, purC, GLE_4447, GLE_4449, GLE_4514, GLE_4802
Ribonucleoside monophosphate biosynthetic process, and Glutamine amidotransferase domain containing protein ChyE-like: GLE_0127, rbsK, pyrE, purD, purH, GLE_0888, GLE_0924, pyrB, purN, purM, purF, purA, purT, hpt, pyrD, pyrC, carA, carB, purB, guaA, guaB, GLE_3132, GLE_3582, purK, purE, apt, pyrF, purL, purC, GLE_4514, GLE_4802
Ribonucleoside monophosphate biosynthetic process: GLE_0127, pyrE, purD, purH, GLE_0888, pyrB, purN, purM, purF, purA, purT, hpt, pyrD, pyrC, carA, carB, purB, guaA, guaB, GLE_3132, purK, purE, pyrF, purL, purC, GLE_4514
Ribonucleoside monophosphate biosynthetic process: pyrE, purD, purH, GLE_0888, pyrB, purN, purM, purF, purA, purT, pyrD, pyrC, carA, carB, purB, purK, purE, pyrF, purL, purC
De novo IMP biosynthetic process: purD, purH, purN, purM, purF, purT, purK, purE, purL, purC
De novo IMP biosynthetic process: purD, purM, purF, purL, purC
De novo UMP biosynthetic process: pyrB, pyrD, pyrC, carA, carB
GMP biosynthesis, and Glutamine amidotransferase domain containing protein ChyE-like: GLE_0127, hpt, guaA, guaB, GLE_3132
AMP salvage, and LOG family: rbsK, GLE_0924, GLE_3582, apt, GLE_4802
Ribonucleoside-diphosphate reductase complex, and Glutathione disulfide oxidoreductase activity: GLE_0635, adk, gmk, GLE_0971, GLE_0973, ndk, GLE_3273, GLE_3746, GLE_4447, GLE_4449
Nucleobase-containing compound kinase activity, and Ribonucleoside-diphosphate reductase complex: adk, gmk, GLE_0971, GLE_0973, ndk
Ribonucleoside-diphosphate reductase complex, and Glutathione disulfide oxidoreductase activity: GLE_0635, GLE_3273, GLE_3746, GLE_4447, GLE_4449
Mixed, incl. Tetrahydrofolate biosynthetic process, and Riboflavin metabolic process: folE, tdk, GLE_0251, coaBC, dut, folB, GLE_1161, folC, folP, GLE_3011, GLE_3012, panD, panC, panB, folK, ribF, folA, thyA, ribH, ribB, ribE, ribD, GLE_4334, coaX, birA, GLE_4457
Pantothenate metabolic process, and Deoxyribonucleoside monophosphate metabolic process: tdk, GLE_0251, coaBC, dut, folC, panD, panC, panB, folA, thyA, GLE_4334, coaX, birA
Deoxyribonucleoside monophosphate metabolic process, and Pantothenate catabolic process: tdk, GLE_0251, coaBC, dut, folC, folA, thyA
Pantothenate biosynthesis, and Transcriptional repressor, C-terminal: panD, panC, panB, GLE_4334, coaX, birA
Riboflavin metabolic process, and Tetrahydrofolate biosynthetic process: folE, folB, GLE_1161, folP, GLE_3011, GLE_3012, folK, ribF, ribH, ribB, ribE, ribD, GLE_4457
Riboflavin metabolic process: ribF, ribH, ribB, ribE, ribD, GLE_4457
Tetrahydrofolate biosynthetic process: folE, folB, folP, GLE_3011, GLE_3012, folK
Mixed, incl. Polyamine biosynthetic process, and Amino acid salvage: speE, speA, GLE_0245, mtnP, mtnC, mtnD, mtnB, GLE_1913, GLE_1914, mtnA, GLE_2796, GLE_2824, GLE_2825, aguA, GLE_2931, rocF, speD, rocF-2, GLE_4754
Polyamine biosynthetic process, and Arginase: speE, speA, GLE_2796, GLE_2824, GLE_2825, aguA, GLE_2931, rocF, speD, rocF-2, GLE_4754
